# Pbr035851.1 targets

Organism: Pyrus bretschneideri
Source: PlantRegMap
Method: promoter motif matches that lie in conserved elements or pass the FunTFBS conservation filter

Targets with a motif in a conserved element (5):
Pbr007170.1, Pbr031943.1, Pbr021652.2, Pbr022791.1, Pbr013059.1
